Tetrahydrofolate interconversion in Leptospira ilyithenensis

Class: One-carbon metabolism. Proteins placed by automatic annotation (unreviewed entries).

Member: glycine hydroxymethyltransferase (EC 2.1.2.1). Genes: glyA (EHS11_00265, A0A4R9LVE3)
  (6R)-5,10-methylene-5,6,7,8-tetrahydrofolate + glycine + H2O = (6S)-5,6,7,8-tetrahydrofolate + L-serine [RHEA:15481]
Member: methylenetetrahydrofolate reductase (NADH) (EC 1.5.1.54); methylenetetrahydrofolate reductase [NAD(P)H] (EC 1.5.1.20). Genes: metF (EHS11_08315, A0A4V3JX76)
  (6S)-5-methyl-5,6,7,8-tetrahydrofolate + NAD(+) = (6R)-5,10-methylene-5,6,7,8-tetrahydrofolate + NADH + H(+) [RHEA:19821]
Member: methylenetetrahydrofolate dehydrogenase (NADP(+)) (EC 1.5.1.5); methenyltetrahydrofolate cyclohydrolase (EC 3.5.4.9). Genes: folD (EHS11_15505, A0A4R9LL35)
  (6R)-5,10-methylene-5,6,7,8-tetrahydrofolate + NADP(+) = (6R)-5,10-methenyltetrahydrofolate + NADPH [RHEA:22812]
  (6R)-5,10-methenyltetrahydrofolate + H2O = (6R)-10-formyltetrahydrofolate + H(+) [RHEA:23700]
